Xylene degradation - Sulfidibacter corallicola
KEGG pathway scor00622
Organism: Sulfidibacter corallicola (Prokaryotes > Bacteria > Acidobacteriota > Sulfidibacter)
Projected from a reference pathway through KEGG orthologs, so not all of it need apply to this organism.
Class: Metabolism > Xenobiotics biodegradation and metabolism

[Reactions]
- 2-Hydroxy-5-methyl-cis,cis-muconic semialdehyde => 2-Hydroxy-5-methyl-cis,cis-muconate. 2-Hydroxy-5-methyl-cis,cis-muconic semialdehyde + NAD+ + H2O <=> 2-Hydroxy-5-methyl-cis,cis-muconate + NADH + H+ (R05353, EC 1.2.1.85). Catalysed by aminomuconate-semialdehyde/2-hydroxymuconate-6-semialdehyde dehydrogenase: J3U87_19665.
- 2-Hydroxy-5-methyl-cis,cis-muconate <=> 2-Oxo-5-methyl-cis-muconate (R05389, EC 5.3.2.6). Catalysed by 4-oxalocrotonate tautomerase: J3U87_24390, J3U87_04060.
